Glycine, serine and threonine metabolism - Erysipelothrix enhydrae
KEGG pathway eeh00260
Organism: Erysipelothrix enhydrae (Prokaryotes > Bacteria > other Bacillota > Erysipelothrix)
Projected from a reference pathway through KEGG orthologs, so not all of it need apply to this organism.
Only part of this genome's gene assignments is listed here.
Class: Metabolism > Amino acid metabolism

Reactions:
Glycine <=> L-Serine. 5,10-Methylenetetrahydrofolate + Glycine + H2O <=> Tetrahydrofolate + L-Serine (R00945, EC 2.1.2.1). Catalysed by glycine hydroxymethyltransferase: glyA (LLS04_02795).
L-Serine => Pyruvate. L-Serine <=> Pyruvate + Ammonia (R00220, EC 4.3.1.17). Catalysed by L-serine dehydratase: sdaAA (LLS04_01395), sdaAB (LLS04_01400).
Dihydrolipoylprotein => Lipoylprotein. Dihydrolipoylprotein + NAD+ <=> Lipoylprotein + NADH + H+ (R03815, EC 1.8.1.4). Catalysed by dihydrolipoyl dehydrogenase: lpdA (LLS04_01870), lpdA (LLS04_05580).
2-Phospho-D-glycerate <=> 3-Phospho-D-glycerate (R01518, EC 5.4.2.11). Catalysed by 2,3-bisphosphoglycerate-dependent phosphoglycerate mutase: gpmA (LLS04_05660).
